A KEGG organism pathway
Organism: Alkaliphilus oremlandii (Prokaryotes > Bacteria > Clostridia > Alkaliphilus)
The steps and any description are KEGG's general ones. This genome's genes are matched to them by orthology.

Reaction sequence 1:
1) L-Serine => O-Acetyl-L-serine. L-Serine + Acetyl-CoA <=> O-Acetyl-L-serine + CoA (R00586, EC 2.3.1.30). Catalysed by serine O-acetyltransferase: Clos_0468.
2) O-Acetyl-L-serine + Hydrogen sulfide => L-Cysteine. O-Acetyl-L-serine + Hydrogen sulfide <=> L-Cysteine + Acetate (R00897, EC 2.5.1.47). Catalysed by cysteine synthase: Clos_0825, Clos_1073.

Further reactions:
  Sulfite <=> Hydrogen sulfide. Hydrogen sulfide + 3 NADP+ + 3 H2O <=> Sulfite + 3 NADPH + 3 H+ (R00858, EC 1.8.1.2). Catalysed by anaerobic sulfite reductase subunit C: Clos_0462.
  3'-Phosphoadenylyl sulfate => Adenylyl sulfate. 3'-Phosphoadenylyl sulfate + H2O <=> Adenylyl sulfate + Orthophosphate (R00508, EC 3.1.3.7). Catalysed by bifunctional oligoribonuclease and PAP phosphatase NrnA: Clos_1530.
  Sulfite <=> Hydrogen sulfide. Sulfite + 3 NADH + 3 H+ <=> Hydrogen sulfide + 3 NAD+ + 3 H2O (R10146). Catalysed by anaerobic sulfite reductase subunit C: Clos_0462.
  Thiosulfate => Sulfite. Thiosulfate + Cyanide ion <=> Sulfite + Thiocyanate (R01931, EC 2.8.1.1). Catalysed by thiosulfate/3-mercaptopyruvate sulfurtransferase: Clos_0398.

Other genes on the map:
  Clos_0302: ABC-type nitrate/sulfonate/bicarbonate transport systems, periplasmic components [K15553]
  Clos_0303: binding-protein-dependent transport systems inner membrane component [K15554]
  Clos_0304: ABC transporter related [K15555; EC 7.6.2.14]
  Clos_0333: cysteine synthase

This pathway is Sulfur metabolism - Alkaliphilus oremlandii.
KEGG pathway aoe00920
Class: Metabolism > Energy metabolism

Sulfur is an essential element for life and the metabolism of organic sulfur compounds plays an important role in the global sulfur cycle. Sulfur occurs in various oxidation states ranging from +6 in sulfate to -2 in sulfide (H2S). Sulfate reduction can occur in both an energy consuming assimilatory pathway and an energy producing dissimilatory pathway. The assimilatory pathway, which is found in a wide range of organisms, produces reduced sulfur compounds for the biosynthesis of S-containing amino acids and does not lead to direct excretion of sulfide. In the dissimilatory pathway, which is restricted to obligatory anaerobic bacterial and archaeal lineages, sulfate (or sulfur) is the terminal electron acceptor of the respiratory chain producing large quantities of inorganic sulfide. Both pathways start from the activation of sulfate by reaction with ATP to form adenylyl sulfate (APS). In the assimilatory pathway APS is converted to 3'-phosphoadenylyl sulfate (PAPS) and then reduced to sulfite, and sulfite is further reduced to sulfide by the assimilatory sulfite reductase. In the dissimilatory pathway APS is directly reduced to sulfite, and sulfite is further reduced to sulfide by the dissimilatory sulfite reductase. The capacity for oxidation of sulfur is quite widespread among bacteria and archaea, comprising phototrophs and chemolithoautotrophs. The SOX (sulfur-oxidation) system is a well-known sulfur oxidation pathway and is found in both photosynthetic and non-photosynthetic sulfur-oxidizing bacteria. Green sulfur bacteria and purple sulfur bacteria carry out anoxygenic photosynthesis with reduced sulfur compounds such as sulfide and elemental sulfur, as well as thiosulfate (in some species with the SOX system), as the electron donor for photoautotrophic growth. In some chemolithoautotrophic sulfur oxidizers (such as Thiobacillus denitrificans), it has been suggested that dissimilatory sulfur reduction enzymes operate in the reverse direction, forming a sulfur oxidation pathway from sulfite to APS and then to sulfate.

Modules complete in this genome:
  Cysteine biosynthesis, serine => cysteine (M00021)
